Pathway: beta-Alanine metabolism - Aphanizomenon flos-aquae
KEGG pathway aflo00410
Organism: Aphanizomenon flos-aquae (Prokaryotes > Bacteria > Cyanobacteriota > Aphanizomenon)
Derived from the reference map by orthology, which does not show that the pathway is active here.
Only part of this genome's gene assignments is listed here.
Class: Metabolism > Metabolism of other amino acids

Reactions
* beta-Alanine => Pantothenate. ATP + (R)-Pantoate + beta-Alanine <=> AMP + Diphosphate + Pantothenate (R02473, EC 6.3.2.1). Catalysed by pantoate ligase / CMP/dCMP kinase: HEQ12_05240.
* L-Aspartate => beta-Alanine. L-Aspartate <=> beta-Alanine + CO2 (R00489, EC 4.1.1.11). Catalysed by aspartate 1-decarboxylase: HEQ12_16865.
* 3-Aminopropanal => beta-Alanine. 3-Aminopropanal + NAD+ + H2O <=> beta-Alanine + NADH + H+ (R00904, EC 1.2.1.3). Catalysed by aldehyde dehydrogenase (NAD+): HEQ12_12770.
* 4-Aminobutyraldehyde => 4-Aminobutanoate. 4-Aminobutyraldehyde + NAD+ + H2O <=> 4-Aminobutanoate + NADH + H+ (R02549, EC 1.2.1.3). Catalysed by aldehyde dehydrogenase (NAD+): HEQ12_12770.
